Roseitalea-porphyridii (paromita98/RECONSTRUCTION-OF-GENOME-SCALE-METABOLIC-MODEL): oleate beta-oxidation
Organism: Roseitalea porphyridii
113 reactions and 10 genes.

1. Succinyl-CoA:acetyl-CoA C-acyltransferase (rxn00598_c0), EC 2.3.1.9, 2.3.1.16
   CoA + 3-Oxoadipyl-CoA -> Acetyl-CoA + Succinyl-CoA  (cytosol)
   KEGG R00829; MetaNetX MNXR94967

2. Acetyl-CoA:acetyl-CoA C-acetyltransferase (rxn00178_c0), EC 2.3.1.9
   2 Acetyl-CoA <-> CoA + Acetoacetyl-CoA  (cytosol)
   Genes: NZ_CP036532_1_2287126_2288313 or NZ_CP036532_1_377404_378609 or NZ_CP036532_1_97785_96613
   KEGG R00238; MetaNetX MNXR95194

3. (S)-3-Hydroxybutanoyl-CoA:NAD+ oxidoreductase (rxn01451_c0), EC 1.1.1.35
   NAD + (S)-3-Hydroxybutyryl-CoA <-> H+ + NADH + Acetoacetyl-CoA  (cytosol)
   Genes: NZ_CP036532_1_2273788_2271812 or NZ_CP036532_1_379299_381452
   KEGG R01975; MetaNetX MNXR100541

4. acetyl-CoA:propanoyl-CoA 2-C-acetyltransferase (rxn00676_c0), EC 2.3.1.9, 2.3.1.16
   Acetyl-CoA + Propionyl-CoA <-> CoA + 2-Methylacetoacetyl-CoA  (cytosol)
   KEGG R00927; MetaNetX MNXR95195

5. butanoyl-CoA:acetyl-CoA C-butanoyltransferase (rxn00874_c0), EC 2.3.1.9, 2.3.1.16
   Acetyl-CoA + Butyryl-CoA <-> CoA + 3-Oxohexanoyl-CoA  (cytosol)
   KEGG R01177; MetaNetX MNXR95196

6. (S)-Hydroxyhexanoyl-CoA:NAD+ oxidoreductase (rxn03249_c0), EC 1.1.1.35
   NAD + (S)-Hydroxyhexanoyl-CoA <-> H+ + NADH + 3-Oxohexanoyl-CoA  (cytosol)
   Genes: NZ_CP036532_1_2273788_2271812 or NZ_CP036532_1_379299_381452
   KEGG R04748; MetaNetX MNXR100543

7. Octanoyl-CoA:acetyl-CoA C-acyltransferase (rxn02680_c0), EC 2.3.1.9, 2.3.1.16
   Acetyl-CoA + Octanoyl-CoA <-> CoA + 3-Oxodecanoyl-CoA  (cytosol)
   KEGG R03778; MetaNetX MNXR95198

8. (S)-Hydroxydecanoyl-CoA:NAD+ oxidoreductase (rxn03244_c0), EC 1.1.1.35
   NAD + (S)-Hydroxydecanoyl-CoA <-> H+ + NADH + 3-Oxodecanoyl-CoA  (cytosol)
   Genes: NZ_CP036532_1_2273788_2271812 or NZ_CP036532_1_379299_381452
   KEGG R04743; MetaNetX MNXR100545

9. myristoyl-CoA:acetylCoA C-myristoyltransferase (rxn02804_c0), EC 2.3.1.9, 2.3.1.16
   Acetyl-CoA + Myristoyl-CoA <-> CoA + 3-Oxopalmitoyl-CoA  (cytosol)
   KEGG R03991; MetaNetX MNXR95203

10. (S)-3-Hydroxyhexadecanoyl-CoA:NAD+ oxidoreductase (rxn03239_c0), EC 1.1.1.35
   NAD + (S)-3-Hydroxyhexadecanoyl-CoA <-> H+ + NADH + 3-Oxopalmitoyl-CoA  (cytosol)
   Genes: NZ_CP036532_1_2273788_2271812 or NZ_CP036532_1_379299_381452
   KEGG R04737; MetaNetX MNXR100548

11. Decanoyl-CoA:acetyl-CoA C-acyltransferase (rxn03243_c0), EC 2.3.1.9, 2.3.1.16
   Acetyl-CoA + Decanoyl-CoA <-> CoA + 3-Oxododecanoyl-CoA  (cytosol)
   KEGG R04742; MetaNetX MNXR95200

12. (S)-3-Hydroxydodecanoyl-CoA:NAD+ oxidoreductase (rxn03242_c0), EC 1.1.1.35
   NAD + (S)-3-Hydroxydodecanoyl-CoA <-> H+ + NADH + 3-Oxododecanoyl-CoA  (cytosol)
   Genes: NZ_CP036532_1_2273788_2271812 or NZ_CP036532_1_379299_381452
   KEGG R04741; MetaNetX MNXR100546

13. Hexanoyl-CoA:acetyl-CoA C-acyltransferase (rxn03248_c0), EC 2.3.1.9, 2.3.1.16
   Acetyl-CoA + Hexanoyl-CoA <-> CoA + 3-Oxooctanoyl-CoA  (cytosol)
   KEGG R04747; MetaNetX MNXR109092

14. (S)-Hydroxyoctanoyl-CoA:NAD+ oxidoreductase (rxn03246_c0), EC 1.1.1.35
   NAD + (S)-Hydroxyoctanoyl-CoA <-> H+ + NADH + 3-Oxooctanoyl-CoA  (cytosol)
   Genes: NZ_CP036532_1_2273788_2271812 or NZ_CP036532_1_379299_381452
   KEGG R04745; MetaNetX MNXR100544

15. rxn03796 (rxn03796_c0), EC 2.3.1.9, 2.3.1.16
   CoA + Benzoyl acetyl-CoA <-> H+ + Acetyl-CoA + Benzoyl-CoA  (cytosol)
   KEGG R05506; MetaNetX MNXR109642

16. Acyl-CoA:acetyl-CoA C-acyltransferase (rxn05831_c0), EC 2.3.1.9, 2.3.1.16
   Acetyl-CoA + Acyl-CoA <-> CoA + 3-Oxoacyl-CoA  (cytosol)
   KEGG R00391; MetaNetX MNXR100928

17. (3S)-3-Hydroxyacyl-CoA:NAD+ oxidoreductase (rxn06037_c0), EC 1.1.1.35
   NAD + (S)-3-Hydroxyacyl-CoA <-> H+ + NADH + 3-Oxoacyl-CoA  (cytosol)
   Genes: NZ_CP036532_1_2273788_2271812 or NZ_CP036532_1_379299_381452
   KEGG R01778; MetaNetX MNXR100551

18. Lauroyl-CoA:acetyl-CoA C-acyltransferase (rxn06510_c0), EC 2.3.1.9, 2.3.1.16
   Acetyl-CoA + Lauroyl-CoA <-> CoA + 3-Oxotetradecanoyl-CoA  (cytosol)
   KEGG R03858; MetaNetX MNXR95201

19. (S)-3-Hydroxytetradecanoyl-CoA:NAD+ oxidoreductase (rxn06777_c0), EC 1.1.1.35
   H+ + NADH + 3-Oxotetradecanoyl-CoA -> NAD + (S)-3-Hydroxytetradecanoyl-CoA  (cytosol)
   Genes: NZ_CP036532_1_2273788_2271812 or NZ_CP036532_1_379299_381452
   KEGG R04739; MetaNetX MNXR100547

20. (S)-3-Hydroxytetradecanoyl-CoA hydro-lyase (rxn03241_c0), EC 4.2.1.17
   (S)-3-Hydroxytetradecanoyl-CoA <-> H2O + (2E)-Tetradecenoyl-CoA  (cytosol)
   Genes: NZ_CP036532_1_2273782_2271833 or NZ_CP036532_1_379266_381437
   KEGG R04740; MetaNetX MNXR97891

21. Tetradecanoyl-CoA:(acceptor) 2,3-oxidoreductase (rxn02803_c0), EC 1.3.8.8
   H+ + FAD + Myristoyl-CoA <-> FADH2 + (2E)-Tetradecenoyl-CoA  (cytosol)
   Genes: NZ_CP036532_1_374310_376103 or NZ_CP036532_1_976013_977404
   KEGG R03990; MetaNetX MNXR95300

22. rxn07681 (rxn07681_c0), EC 2.3.1.9, 2.3.1.16
   Acetyl-CoA + OPC6-CoA <-> CoA + 3-Oxo-OPC8-CoA  (cytosol)
   KEGG R07891; MetaNetX MNXR111474

23. rxn07680 (rxn07680_c0), EC 1.1.1.35
   NAD + 3-Hydroxy-OPC8-CoA <-> H+ + NADH + 3-Oxo-OPC8-CoA  (cytosol)
   Genes: NZ_CP036532_1_2273788_2271812 or NZ_CP036532_1_379299_381452
   KEGG R07890; MetaNetX MNXR111473

24. rxn07685 (rxn07685_c0), EC 2.3.1.9, 2.3.1.16
   Acetyl-CoA + OPC4-CoA <-> CoA + 3-Oxo-OPC6-CoA  (cytosol)
   KEGG R07895; MetaNetX MNXR111478

25. rxn07684 (rxn07684_c0), EC 1.1.1.35
   NAD + 3-Hydroxy-OPC6-CoA <-> H+ + NADH + 3-Oxo-OPC6-CoA  (cytosol)
   Genes: NZ_CP036532_1_2273788_2271812 or NZ_CP036532_1_379299_381452
   KEGG R07894; MetaNetX MNXR111477

26. rxn07689 (rxn07689_c0), EC 2.3.1.9, 2.3.1.16
   Acetyl-CoA + (+)-7-Isojasmonic acid CoA <-> CoA + 3-Oxo-OPC4-CoA  (cytosol)
   KEGG R07899; MetaNetX MNXR111482

27. rxn07688 (rxn07688_c0), EC 1.1.1.35
   NAD + 3-Hydroxy-OPC4-CoA <-> H+ + NADH + 3-Oxo-OPC4-CoA  (cytosol)
   Genes: NZ_CP036532_1_2273788_2271812 or NZ_CP036532_1_379299_381452
   KEGG R07898; MetaNetX MNXR111481

28. rxn07727 (rxn07727_c0), EC 2.3.1.9, 2.3.1.16
   Acetyl-CoA + (4Z,7Z,10Z,13Z,16Z,19Z)-Docosahexaenoyl-CoA <-> CoA + (6Z,9Z,12Z,15Z,18Z,21Z)-3-Oxotetracosahexa-6,9,12,15,18,21-enoyl-CoA  (cytosol)
   KEGG R07937; MetaNetX MNXR111520

29. rxn07726 (rxn07726_c0), EC 1.1.1.35, 1.1.1.211
   NAD + (6Z,9Z,12Z,15Z,18Z,21Z)-3-Hydroxytetracosahexa-6,9,12,15,18,21- enoyl-CoA <-> H+ + NADH + (6Z,9Z,12Z,15Z,18Z,21Z)-3-Oxotetracosahexa-6,9,12,15,18,21-enoyl-CoA  (cytosol)
   Genes: NZ_CP036532_1_2273782_2271833 or NZ_CP036532_1_379266_381437
   KEGG R07936; MetaNetX MNXR111519

30. rxn07743 (rxn07743_c0), EC 2.3.1.9, 2.3.1.16
   Acetyl-CoA + (4Z,7Z,10Z,13Z,16Z)-Docosapentaenoyl-CoA <-> CoA + (6Z,9Z,12Z,15Z,18Z)-3-Oxotetracosapenta-6,9,12,15,18-enoyl-CoA  (cytosol)
   KEGG R07953; MetaNetX MNXR111536

31. rxn07742 (rxn07742_c0), EC 1.1.1.35, 1.1.1.211
   NAD + (6Z,9Z,12Z,15Z,18Z)-3-Hydroxytetracosapenta-6,9,12,15,18-enoyl-CoA <-> H+ + NADH + (6Z,9Z,12Z,15Z,18Z)-3-Oxotetracosapenta-6,9,12,15,18-enoyl-CoA  (cytosol)
   Genes: NZ_CP036532_1_2273782_2271833 or NZ_CP036532_1_379266_381437
   KEGG R07952; MetaNetX MNXR111535

32. 7-methyl-3-oxo-6-octenoyl-CoA:acetyl-CoA C-acyltransferase (rxn07880_c0), EC 2.3.1.9, 2.3.1.16
   CoA + 7-Methyl-3-oxo-6-octenoyl-CoA <-> Acetyl-CoA + 5-Methylhex-4-enoyl-CoA  (cytosol)
   KEGG R08091; MetaNetX MNXR111670

33. 3-methylcrotonyl-CoA:acetyl-CoA C-acyltransferase (rxn07884_c0), EC 2.3.1.9, 2.3.1.16
   CoA + 5-Methyl-3-oxo-4-hexenoyl-CoA <-> H+ + Acetyl-CoA + Dimethylacryloyl-CoA  (cytosol)
   KEGG R08095; MetaNetX MNXR111674

34. 3-Hydroxyisopentyl-CoA hydro-lyase (rxn02888_c0), EC 4.2.1.17
   3-Hydroxyisovaleryl-CoA <-> H2O + H+ + Dimethylacryloyl-CoA  (cytosol)
   Genes: NZ_CP036532_1_2273782_2271833 or NZ_CP036532_1_379266_381437
   KEGG R04137; MetaNetX MNXR97882

35. Butanoate:CoA ligase (AMP-forming) (rxn00873_c0), EC 6.2.1.3
   ATP + CoA + Butyrate -> PPi + H+ + AMP + Butyryl-CoA  (cytosol)
   KEGG R01176; MetaNetX MNXR106852

36. Palmitate:CoA ligase (AMP-forming) (rxn00947_c0), EC 6.2.1.3
   ATP + CoA + Palmitate -> PPi + H+ + AMP + Palmitoyl-CoA  (cytosol)
   KEGG R01280; MetaNetX MNXR99153

37. Palmitoyl-CoA:oxygen 2-oxidoreductase (rxn00946_c0), EC 1.3.8.8
   H+ + FAD + Palmitoyl-CoA -> FADH2 + (2E)-Hexadecenoyl-CoA  (cytosol)
   Genes: NZ_CP036532_1_374310_376103 or NZ_CP036532_1_976013_977404
   KEGG R01279; MetaNetX MNXR95301

38. (S)-3-Hydroxyhexadecanoyl-CoA hydro-lyase (rxn03240_c0), EC 4.2.1.17
   (S)-3-Hydroxyhexadecanoyl-CoA <-> H2O + (2E)-Hexadecenoyl-CoA  (cytosol)
   Genes: NZ_CP036532_1_2273782_2271833 or NZ_CP036532_1_379266_381437
   KEGG R04738; MetaNetX MNXR97892

39. 2-Methylpropanoyl-CoA:oxygen 2,3-oxidoreductase (rxn01923_c0), EC 1.3.8.1
   O2 + 2 Isobutyryl-CoA -> 2 H2O + 2 Methacrylyl-CoA  (cytosol)
   Genes: NZ_CP036532_1_374310_376103 or NZ_CP036532_1_976013_977404

40. (S)-3-Hydroxyisobutyryl-CoA hydro-lyase (rxn02949_c0), EC 4.2.1.17
   H2O + Methacrylyl-CoA <-> (S)-3-Hydroxyisobutyryl-CoA  (cytosol)
   Genes: NZ_CP036532_1_2273782_2271833 or NZ_CP036532_1_379266_381437
   MetaNetX MNXR97885

41. Enoyl-CoA hydratase (rxn11152_c0), EC 4.2.1.17
   H2O + H+ + Methacrylyl-CoA <-> 3-Hydroxyisobutyryl-CoA  (cytosol)
   Genes: NZ_CP036532_1_2273782_2271833 or NZ_CP036532_1_379266_381437

42. (S)-3-Hydroxybutanoyl-CoA hydro-lyase (rxn02167_c0), EC 4.2.1.150
   (S)-3-Hydroxybutyryl-CoA <-> H2O + Crotonyl-CoA  (cytosol)
   KEGG R03026; MetaNetX MNXR97883

43. Butanoyl-CoA:oxygen 2-oxidoreductase (rxn00872_c0), EC 1.3.8.1
   Crotonyl-CoA + FADH2 -> H+ + FAD + Butyryl-CoA  (cytosol)
   Genes: NZ_CP036532_1_374310_376103 or NZ_CP036532_1_976013_977404
   KEGG R01175; MetaNetX MNXR95302

44. (3R)-3-Hydroxybutanoyl-CoA hydro-lyase (rxn02168_c0), EC 4.2.1.150
   (R)-3-Hydroxybutanoyl-CoA <-> H2O + Crotonyl-CoA  (cytosol)
   KEGG R03027; MetaNetX MNXR107898

45. rxn03874 (rxn03874_c0), EC 4.2.1.150
   H2O + H+ + Crotonyl-CoA <-> 3-Hydroxybutanoyl-CoA  (cytosol)
   KEGG R05595; MetaNetX MNXR109706

46. 3-Hydroxypropionyl-CoA hydro-lyase (rxn02181_c0), EC 4.2.1.17
   3-Hydroxypropanoyl-CoA <-> H2O + Acrylyl-CoA  (cytosol)
   Genes: NZ_CP036532_1_2273782_2271833 or NZ_CP036532_1_379266_381437
   KEGG R03045; MetaNetX MNXR100691

47. (S)-2-methylbutanoyl-CoA:oxygen 2,3-oxidoreductase (rxn02268_c0), EC 1.3.8.1
   O2 + 2 2-Methylbutyryl-CoA -> 2 H2O + 2 Tiglyl-CoA  (cytosol)
   Genes: NZ_CP036532_1_374310_376103 or NZ_CP036532_1_976013_977404

48. (2S,3S)-3-Hydroxy-2-methylbutanoyl-CoA hydro-liase (rxn02934_c0), EC 4.2.1.17
   2-methyl-3-hydroxy-butyryl-CoA <-> H2O + Tiglyl-CoA  (cytosol)
   Genes: NZ_CP036532_1_2273782_2271833 or NZ_CP036532_1_379266_381437
   KEGG R04204; MetaNetX MNXR97894

49. Enoyl-CoA-hydratase-1 (rxn13450_c0), EC 4.2.1.17
   H2O + H+ + Tiglyl-CoA <-> 3-Hydroxy-2-methyl-butyryl-CoA  (cytosol)
   Genes: NZ_CP036532_1_2273782_2271833 or NZ_CP036532_1_379266_381437

50. 3-cis-Dodecenoyl-CoA delta3-cis-delta2-trans-isomerase (rxn02869_c0), EC 5.3.3.8
   (3Z)-Dodecenoyl-CoA <-> H+ + (2E)-Dodecenoyl-CoA  (cytosol)
   Genes: NZ_CP036532_1_2273782_2271833 or NZ_CP036532_1_379266_381437
   KEGG R04100; MetaNetX MNXR108657

51. Lauroyl-CoA:(acceptor) 2,3-oxidoreductase (rxn02720_c0), EC 1.3.8.8
   H+ + FAD + Lauroyl-CoA <-> FADH2 + (2E)-Dodecenoyl-CoA  (cytosol)
   Genes: NZ_CP036532_1_374310_376103 or NZ_CP036532_1_976013_977404
   KEGG R03857; MetaNetX MNXR95299

52. (S)-3-Hydroxydodecanoyl-CoA hydro-lyase (rxn02911_c0), EC 4.2.1.17
   (S)-3-Hydroxydodecanoyl-CoA <-> H2O + (2E)-Dodecenoyl-CoA  (cytosol)
   Genes: NZ_CP036532_1_2273782_2271833 or NZ_CP036532_1_379266_381437
   KEGG R04170; MetaNetX MNXR97890

53. (S)-Hydroxydecanoyl-CoA hydro-lyase (rxn03245_c0), EC 4.2.1.17
   (S)-Hydroxydecanoyl-CoA <-> H2O + (2E)-Decenoyl-CoA  (cytosol)
   Genes: NZ_CP036532_1_2273782_2271833 or NZ_CP036532_1_379266_381437
   KEGG R04744; MetaNetX MNXR97889

54. Decanoyl-CoA:(acceptor) 2,3-oxidoreductase (rxn03253_c0), EC 1.3.8.8
   H+ + FAD + Decanoyl-CoA <-> FADH2 + (2E)-Decenoyl-CoA  (cytosol)
   Genes: NZ_CP036532_1_374310_376103 or NZ_CP036532_1_976013_977404
   KEGG R04754; MetaNetX MNXR109095

55. (S)-Hydroxyoctanoyl-CoA hydro-lyase (rxn03247_c0), EC 4.2.1.17
   (S)-Hydroxyoctanoyl-CoA <-> H2O + (2E)-Octenoyl-CoA  (cytosol)
   Genes: NZ_CP036532_1_2273782_2271833 or NZ_CP036532_1_379266_381437
   KEGG R04746; MetaNetX MNXR97888

56. Octanoyl-CoA:oxygen 2-oxidoreductase (rxn02679_c0), EC 1.3.8.8
   H+ + FAD + Octanoyl-CoA <-> FADH2 + (2E)-Octenoyl-CoA  (cytosol)
   Genes: NZ_CP036532_1_374310_376103 or NZ_CP036532_1_976013_977404
   KEGG R03777; MetaNetX MNXR95304

57. (S)-Hydroxyhexanoyl-CoA hydro-lyase (rxn03250_c0), EC 4.2.1.17
   (S)-Hydroxyhexanoyl-CoA <-> H2O + (2E)-Hexenoyl-CoA  (cytosol)
   Genes: NZ_CP036532_1_2273782_2271833 or NZ_CP036532_1_379266_381437
   KEGG R04749; MetaNetX MNXR97886

58. Hexanoyl-CoA:(acceptor) 2,3-oxidoreductase (rxn03251_c0), EC 1.3.8.8
   H+ + FAD + Hexanoyl-CoA <-> FADH2 + (2E)-Hexenoyl-CoA  (cytosol)
   Genes: NZ_CP036532_1_374310_376103 or NZ_CP036532_1_976013_977404
   KEGG R04751; MetaNetX MNXR109093

59. cis,cis-3,6-Dodecadienoyl-CoA delta3-cis-delta2-trans-isomerase (rxn03254_c0), EC 5.3.3.8
   cis,cis-3,6-Dodecadienoyl-CoA <-> trans,cis-Lauro-2,6-dienoyl-CoA  (cytosol)
   Genes: NZ_CP036532_1_2273782_2271833 or NZ_CP036532_1_379266_381437
   KEGG R04756; MetaNetX MNXR109096

60. 3alpha,7alpha,24-trihydroxy-5beta-cholestanoyl-CoA:NAD+ oxidoreductase (rxn03287_c0), EC 1.1.1.35
   NAD + 3alpha,7alpha,24-Trihydroxy-5beta-cholestanoyl-CoA <-> H+ + NADH + 3alpha,7alpha-Dihydroxy-5beta-24-oxocholestanoyl-CoA  (cytosol)
   Genes: NZ_CP036532_1_2273788_2271812 or NZ_CP036532_1_379299_381452
   KEGG R04810; MetaNetX MNXR109134

61. acetyl-CoA C-acyltransferase, putative / 3-ketoacyl-CoA thiolase, putative (rxn03288_c0), EC 2.3.1.9, 2.3.1.16
   CoA + 3alpha,7alpha-Dihydroxy-5beta-24-oxocholestanoyl-CoA -> Propionyl-CoA + Chenodeoxyglycocholoyl-CoA  (cytosol)

62. 3alpha,7alpha,12alpha,24-tetrahydroxy-5beta-cholestanoyl-CoA:NAD+ oxidoreductase (rxn03289_c0), EC 1.1.1.35
   NAD + 3alpha,7alpha,12alpha,24-Tetrahydroxy-5beta-cholestanoyl-CoA <-> H+ + NADH + 3alpha,7alpha,12alpha-Trihydroxy-5beta-24-oxocholestanoyl-CoA  (cytosol)
   Genes: NZ_CP036532_1_2273788_2271812 or NZ_CP036532_1_379299_381452
   KEGG R04812; MetaNetX MNXR109136

63. 3alpha,7alpha,12alpha,24-tetrahydroxy-5beta-cholestanoyl-CoA:NAD+ oxidoreductase (rxn15495_c0), EC 1.1.1.35
   NAD + (24R,25R)-3alpha,7alpha,12alpha,24-Tetrahydroxy-5beta-cholestan-26- oyl-CoA <-> H+ + NADH + 3alpha,7alpha,12alpha-Trihydroxy-5beta-24-oxocholestanoyl-CoA  (cytosol)
   Genes: NZ_CP036532_1_2273788_2271812 or NZ_CP036532_1_379299_381452

64. (3S)-3-Hydroxyacyl-CoA:NAD+ oxidoreductase (rxn03860_c0), EC 1.1.1.35
   NAD + (Hydroxymethylphenyl)succinyl-CoA <-> H+ + NADH + Benzoylsuccinyl-CoA  (cytosol)
   Genes: NZ_CP036532_1_2273788_2271812 or NZ_CP036532_1_379299_381452
   KEGG R05575; MetaNetX MNXR109693

65. cis-2-Methyl-5-isopropylhexa-2,5-dienoyl-CoA hydro-lyase (rxn04274_c0), EC 4.2.1.17
   H2O + cis-2-Methyl-5-isopropylhexa-2,5-dienoyl-CoA <-> 3-Hydroxy-2,6-dimethyl-5-methylene-heptanoyl-CoA  (cytosol)
   Genes: NZ_CP036532_1_2273782_2271833 or NZ_CP036532_1_379266_381437
   KEGG R06411; MetaNetX MNXR110228

66. trans-2-Methyl-5-isopropylhexa-2,5-dienoyl-CoA hydro-lyase (rxn04275_c0), EC 4.2.1.17
   H2O + trans-2-Methyl-5-isopropylhexa-2,5-dienoyl-CoA <-> 3-Hydroxy-2,6-dimethyl-5-methylene-heptanoyl-CoA  (cytosol)
   Genes: NZ_CP036532_1_2273782_2271833 or NZ_CP036532_1_379266_381437
   KEGG R06412; MetaNetX MNXR110229

67. (S)-3-hydroxyacyl-CoA:NAD+ oxidoreductase (rxn04750_c0), EC 1.1.1.35
   H+ + NADH + 3-Oxoadipyl-CoA -> NAD + (3S)-3-Hydroxyadipyl-CoA  (cytosol)
   Genes: NZ_CP036532_1_2273788_2271812 or NZ_CP036532_1_379299_381452
   KEGG R06941; MetaNetX MNXR100555

68. (3S)-3-hydroxyacyl-CoA hydro-lyase (rxn04751_c0), EC 4.2.1.17
   H2O + 5-Carboxy-2-pentenoyl-CoA <-> H+ + (3S)-3-Hydroxyadipyl-CoA  (cytosol)
   Genes: NZ_CP036532_1_2273782_2271833 or NZ_CP036532_1_379266_381437
   MetaNetX MNXR110666

69. FACOAL140(ISO) (rxn05247_c0), EC 6.2.1.3
   ATP + CoA + fa1 -> PPi + AMP + fa1coa  (cytosol)

70. FACOAL150(anteiso) (rxn05248_c0), EC 6.2.1.3
   ATP + CoA + fa4 -> PPi + AMP + fa4coa  (cytosol)

71. FACOAL150(ISO) (rxn05249_c0), EC 6.2.1.3
   ATP + CoA + fa3 -> PPi + AMP + fa3coa  (cytosol)

72. FACOAL160(ISO) (rxn05250_c0), EC 6.2.1.3
   ATP + CoA + fa6 -> PPi + AMP + fa6coa  (cytosol)

73. FACOAL170(anteiso) (rxn05251_c0), EC 6.2.1.3
   ATP + CoA + fa12 -> PPi + AMP + fa12coa  (cytosol)

74. FACOAL170(ISO) (rxn05252_c0), EC 6.2.1.3
   ATP + CoA + fa11 -> PPi + AMP + fa11coa  (cytosol)

75. acyl-coenzyme A ligase (rxn05736_c0), EC 6.2.1.3
   ATP + CoA + Myristic acid -> PPi + H+ + AMP + Myristoyl-CoA  (cytosol)

76. (3S)-3-Hydroxyacyl-CoA hydro-lyase (rxn06216_c0), EC 4.2.1.17
   (S)-3-Hydroxyacyl-CoA <-> H2O + trans-2-Enoyl-CoA  (cytosol)
   Genes: NZ_CP036532_1_2273782_2271833 or NZ_CP036532_1_379266_381437
   KEGG R02685; MetaNetX MNXR107667

77. (3R)-3-Hydroxyacyl-CoA hydro-lyase (rxn06347_c0), EC 4.2.1.17
   (R)-3-Hydroxyacyl-CoA <-> H2O + cis-2,3-Dehydroacyl-CoA  (cytosol)
   Genes: NZ_CP036532_1_2273782_2271833 or NZ_CP036532_1_379266_381437
   KEGG R03224; MetaNetX MNXR108030

78. rxn07679 (rxn07679_c0), EC 4.2.1.17
   3-Hydroxy-OPC8-CoA <-> H2O + trans-2-Enoyl-OPC8-CoA  (cytosol)
   Genes: NZ_CP036532_1_2273782_2271833 or NZ_CP036532_1_379266_381437
   KEGG R07889; MetaNetX MNXR111472

79. rxn07683 (rxn07683_c0), EC 4.2.1.17
   3-Hydroxy-OPC6-CoA <-> H2O + trans-2-Enoyl-OPC6-CoA  (cytosol)
   Genes: NZ_CP036532_1_2273782_2271833 or NZ_CP036532_1_379266_381437
   KEGG R07893; MetaNetX MNXR111476

80. rxn07687 (rxn07687_c0), EC 4.2.1.17
   3-Hydroxy-OPC4-CoA <-> H2O + trans-2-Enoyl-OPC4-CoA  (cytosol)
   Genes: NZ_CP036532_1_2273782_2271833 or NZ_CP036532_1_379266_381437
   KEGG R07897; MetaNetX MNXR111480

81. 3-hydroxy-5-methylhex-4-enoyl-CoA hydro-lyase (rxn07882_c0), EC 4.2.1.17
   H2O + (2E)-5-Methylhexa-2,4-dienoyl-CoA <-> 3-Hydroxy-5-methylhex-4-enoyl-CoA  (cytosol)
   Genes: NZ_CP036532_1_2273782_2271833 or NZ_CP036532_1_379266_381437
   KEGG R08093; MetaNetX MNXR111672

82. 3-hydroxy-5-methylhex-4-enoyl-CoA:NAD+ oxidoreductase (rxn07883_c0), EC 1.1.1.35
   NAD + 3-Hydroxy-5-methylhex-4-enoyl-CoA <-> H+ + NADH + 5-Methyl-3-oxo-4-hexenoyl-CoA  (cytosol)
   Genes: NZ_CP036532_1_2273788_2271812 or NZ_CP036532_1_379299_381452
   KEGG R08094; MetaNetX MNXR111673

83. 3-hydroxyacyl-CoA dehydratase (3-hydroxyoctadecanoyl-CoA) (rxn08413_c0), EC 4.2.1.17
   (S)-3-Hydroxyoctadecanoyl-CoA <-> H2O + (2E)-Octadecenoyl-CoA  (cytosol)
   Genes: NZ_CP036532_1_2273782_2271833 or NZ_CP036532_1_379266_381437

84. fatty-acid-CoA ligase (decanoate transport via vectoral Co-A coupling) (rxn08448_c0), EC 6.2.1.3
   ATP [cytosol] + CoA [cytosol] + H+ [extracellular space] + Decanoate [extracellular space] -> PPi [cytosol] + 2 H+ [cytosol] + AMP [cytosol] + Decanoyl-CoA [cytosol]

85. fatty-acid-CoA ligase (dodecanoate transport via vectoral Co-A coupling) (rxn08449_c0), EC 6.2.1.3
   ATP [cytosol] + CoA [cytosol] + H+ [extracellular space] + ddca [extracellular space] -> PPi [cytosol] + 2 H+ [cytosol] + AMP [cytosol] + Lauroyl-CoA [cytosol]

86. fatty-acid-CoA ligase (tetradecanoate transport via vectoral Co-A coupling) (rxn08450_c0), EC 6.2.1.3
   ATP [cytosol] + CoA [cytosol] + H+ [extracellular space] + Myristic acid [extracellular space] -> PPi [cytosol] + 2 H+ [cytosol] + AMP [cytosol] + Myristoyl-CoA [cytosol]

87. fatty-acid-CoA ligase (tetradecenoate transport via vectoral Co-A coupling) (rxn08451_c0), EC 6.2.1.3
   ATP [cytosol] + CoA [cytosol] + H+ [extracellular space] + tetradecenoate [extracellular space] -> PPi [cytosol] + H+ [cytosol] + AMP [cytosol] + Tetradecenoyl-CoA [cytosol]

88. tetradecenoyl-coa cis-trans isomerization (rxn09288_c0), EC 5.3.3.8
   Tetradecenoyl-CoA -> H+ + (2E)-Tetradecenoyl-CoA  (cytosol)
   Genes: NZ_CP036532_1_2273782_2271833 or NZ_CP036532_1_379266_381437

89. fatty-acid-CoA ligase (hexadecanoate transport via vectoral Co-A coupling) (rxn08452_c0), EC 6.2.1.3
   ATP [cytosol] + CoA [cytosol] + H+ [extracellular space] + Palmitate [extracellular space] -> PPi [cytosol] + 2 H+ [cytosol] + AMP [cytosol] + Palmitoyl-CoA [cytosol]

90. fatty-acid-CoA ligase (hexadecenoate transport via vectoral Co-A coupling) (rxn08453_c0), EC 6.2.1.3
   ATP [cytosol] + CoA [cytosol] + H+ [extracellular space] + hexadecenoate [extracellular space] -> PPi [cytosol] + H+ [cytosol] + AMP [cytosol] + Hexadecenoyl-CoA [cytosol]

91. hexadecenoyl-coa cis-trans isomerization (rxn08706_c0), EC 5.3.3.8
   Hexadecenoyl-CoA -> H+ + (2E)-Hexadecenoyl-CoA  (cytosol)
   Genes: NZ_CP036532_1_2273782_2271833 or NZ_CP036532_1_379266_381437

92. fatty-acid-CoA ligase (octadecanoate transport via vectoral Co-A coupling) (rxn08454_c0), EC 6.2.1.3
   ATP [cytosol] + CoA [cytosol] + H+ [extracellular space] + ocdca [extracellular space] -> PPi [cytosol] + 2 H+ [cytosol] + AMP [cytosol] + strcoa [cytosol]

93. fatty-acid-CoA ligase (octadecenoate transport via vectoral Co-A coupling) (rxn08455_c0), EC 6.2.1.3
   ATP [cytosol] + CoA [cytosol] + H+ [extracellular space] + octadecenoate [extracellular space] -> PPi [cytosol] + H+ [cytosol] + AMP [cytosol] + Octadecenoyl-CoA [cytosol]

94. Octadecenoyl-coa cis-trans isomerization (rxn09038_c0), EC 5.3.3.8
   Octadecenoyl-CoA -> (2E)-Octadecenoyl-CoA  (cytosol)
   Genes: NZ_CP036532_1_2273782_2271833 or NZ_CP036532_1_379266_381437

95. fatty-acid-CoA ligase (hexanoate transport via vectoral Co-A coupling) (rxn08456_c0), EC 6.2.1.3
   ATP [cytosol] + CoA [cytosol] + H+ [extracellular space] + Hexanoate [extracellular space] -> PPi [cytosol] + 2 H+ [cytosol] + AMP [cytosol] + Hexanoyl-CoA [cytosol]

96. fatty-acid-CoA ligase (octanoate transport via vectoral Co-A coupling) (rxn08457_c0), EC 6.2.1.3
   ATP [cytosol] + CoA [cytosol] + H+ [extracellular space] + octanoate [extracellular space] -> PPi [cytosol] + 2 H+ [cytosol] + AMP [cytosol] + Octanoyl-CoA [cytosol]

97. 3-hydroxyacyl-CoA dehydrogenase (3-oxooctadecanoyl-CoA) (rxn08700_c0), EC 1.1.1.35
   NAD + (S)-3-Hydroxyoctadecanoyl-CoA -> H+ + NADH + 3-Oxostearoyl-CoA  (cytosol)
   Genes: NZ_CP036532_1_2273788_2271812 or NZ_CP036532_1_379299_381452

98. 3-ketoacyl-CoA thiolase (rxn08767_c0), EC 2.3.1.9, 2.3.1.16
   CoA + 3-Oxostearoyl-CoA -> H+ + Acetyl-CoA + Palmitoyl-CoA  (cytosol)

99. octanoyl-CoA ligase (rxn09444_c0), EC 6.2.1.3
   ATP + CoA + octanoate -> PPi + H+ + AMP + Octanoyl-CoA  (cytosol)
   MetaNetX MNXR99205

100. fatty-acid--CoA ligase (octadecynoate) (rxn09447_c0), EC 6.2.1.3
   ATP + CoA + octadecynoate -> PPi + AMP + Octadecynoyl-CoA  (cytosol)

101. acyl-coenzyme A ligase (rxn09449_c0), EC 6.2.1.3
   ATP + CoA + ocdca -> PPi + H+ + AMP + strcoa  (cytosol)
   MetaNetX MNXR99164

102. acyl-coenzyme A ligase (rxn09452_c0), EC 6.2.1.3
   ATP + CoA + ddca -> PPi + H+ + AMP + Lauroyl-CoA  (cytosol)
   MetaNetX MNXR120051

103. fatty-acid--CoA ligase (decanoate), peroxisomal (rxn09453_c0), EC 6.2.1.3
   ATP + CoA + Decanoate -> PPi + H+ + AMP + Decanoyl-CoA  (cytosol)
   MetaNetX MNXR118203

104. fatty-acid--CoA ligase (Iso-C16:1) (rxn10019_c0), EC 6.2.1.3
   ATP + CoA + Fatty acid (Iso-C16:1) <-> PPi + H+ + AMP + Iso-C16:1 CoA  (cytosol)

105. fatty-acid--CoA ligase (anteiso-C17:1) (rxn10020_c0), EC 6.2.1.3
   ATP + CoA + Fatty acid (Anteiso-C17:1) <-> PPi + H+ + AMP + Anteiso-C17:1 CoA  (cytosol)

106. fatty-acid--CoA ligase (Iso-C17:1) (rxn10021_c0), EC 6.2.1.3
   ATP + CoA + Fatty acid (Iso-C17:1) <-> PPi + H+ + AMP + Iso-C17:1 CoA  (cytosol)

107. fatty-acid--CoA ligase (Iso-C14:0) (rxn10404_c0), EC 6.2.1.3
   ATP + CoA + fa1 -> PPi + AMP + Iso-C14:0 CoA  (cytosol)

108. fatty-acid--CoA ligase (anteiso-C15:0) (rxn10405_c0), EC 6.2.1.3
   ATP + CoA + fa4 -> PPi + AMP + Anteiso-C15:0 CoA  (cytosol)

109. fatty-acid--CoA ligase (Iso-C15:0) (rxn10406_c0), EC 6.2.1.3
   ATP + CoA + fa3 -> PPi + AMP + Iso-C15:0 CoA  (cytosol)

110. fatty-acid--CoA ligase (Iso-C16:0) (rxn10407_c0), EC 6.2.1.3
   ATP + CoA + fa6 -> PPi + AMP + Iso-C16:0 CoA  (cytosol)

111. fatty-acid--CoA ligase (Iso-C17:0) (rxn10409_c0), EC 6.2.1.3
   ATP + CoA + fa11 -> PPi + AMP + Iso-C17:0 CoA  (cytosol)

112. acyl coa transferase (c18:1(c9)) (rxn12282_c0), EC 6.2.1.3
   ATP + CoA + Oleate -> PPi + H+ + AMP + cis-octadec-9-enoyl-coa  (cytosol)
   MetaNetX MNXR122919

113. 3-Hydroxy-2-methylpropanoate:NAD+ oxidoreductase (rxn15510_c0), EC 1.1.1.35
   NAD + (2R)-3-hydroxy-2-methylpropanoate <-> H+ + NADH + (2S)-2-methyl-3-oxopropanoate  (cytosol)
   Genes: NZ_CP036532_1_2273788_2271812 or NZ_CP036532_1_379299_381452 or NZ_CP036532_1_904316_905152

Genes: NZ_CP036532_1_2287126_2288313, NZ_CP036532_1_377404_378609, NZ_CP036532_1_97785_96613, NZ_CP036532_1_374310_376103, NZ_CP036532_1_976013_977404, NZ_CP036532_1_2273788_2271812, NZ_CP036532_1_379299_381452, NZ_CP036532_1_2273782_2271833, NZ_CP036532_1_379266_381437, NZ_CP036532_1_904316_905152